Organism: Oxalobacter formigenes HC-1, genome GCF_002127965.1 (Betaproteobacteria); 8 of 9 orthologous groups of one pathway present.

- SecA, Preprotein translocase subunit SecA (COG0653): BRW83_RS02285 (WP_005881929.1, 917 aa)
- SecB, Preprotein translocase subunit SecB (COG1952): BRW83_RS02085 (WP_005882000.1, 156 aa)
- SecE, Preprotein translocase subunit SecE (COG0690): BRW83_RS00440 (WP_036603345.1, 127 aa)
- SecG, Protein translocase subunit SecG (COG1314): BRW83_RS03695 (WP_005881430.1, 134 aa)
- SecY, Preprotein translocase subunit SecY (COG0201): BRW83_RS00275 (WP_005882624.1, 441 aa)
- Srp, Signal recognition particle GTPase Srp/Ffh (COG0541): BRW83_RS02850 (WP_005881721.1, 454 aa)
- FtsY, Signal recognition particle GTPase FtsY (COG0552): BRW83_RS00050 (WP_005882714.1, 351 aa)
- YidC, Membrane protein insertase Oxa1/YidC/SpoIIIJ (COG0706): BRW83_RS01485 (WP_005882213.1, 559 aa)
Not found in this genome: Oxa1 (COG1422)

Pathway or system: Sec pathway.
